Pathway: Two-component system - Clostridiales bacterium FE2010
KEGG pathway cbaf02020
Organism: Clostridiales bacterium FE2010 (Prokaryotes > Bacteria > Clostridia > unclassified Eubacteriales)
Derived from the reference map by orthology, which does not show that the pathway is active here.
Only part of this genome's gene assignments is listed here.
Class: Environmental Information Processing > Signal transduction

Two-component signal transduction systems enable bacteria to sense, respond, and adapt to changes in their environment or in their intracellular state. Each two-component system consists of a sensor protein-histidine kinase (HK) and a response regulator (RR). In the prototypical two-component pathway, the sensor HK phosphorylates its own conserved His residue in response to a signal(s) in the environment. Subsequently, the phosphoryl group of HK is transferred onto a specific Asp residue on the RR. The activated RR can then effect changes in cellular physiology, often by regulating gene expression. Two-component pathways thus often enable cells to sense and respond to stimuli by inducing changes in transcription.

Interactions and regulation (reference wiring, genes placed by orthology):
  Potassium cation activates JS518_07590 [kdpD].
  JS518_07590 [kdpD] activates JS518_07585 [kdpE] by phosphorylation.

Genes:
  JS518_13260: NADP-dependent malic enzyme [K00027; EC 1.1.1.38]
  JS518_03175: glycoside hydrolase family 5 protein [K01179; EC 3.2.1.4]
  JS518_09840: glycoside hydrolase family 9 protein [K01179; EC 3.2.1.4]
  JS518_10320: glycoside hydrolase family 5 protein [K01179; EC 3.2.1.4]
  wecB (JS518_02975): UDP-N-acetylglucosamine 2-epimerase (non-hydrolyzing) [K01791; EC 5.1.3.14]
  JS518_05340: glutamine synthetase III [K01915; EC 6.3.1.2]
  glnA (JS518_10000): type I glutamate--ammonia ligase [K01915; EC 6.3.1.2]
  dnaA (JS518_03075): chromosomal replication initiator protein [K02313]
  JS518_08470: trypsin-like peptidase domain-containing protein [K04771; EC 3.4.21.107]
  JS518_08125: M15 family metallopeptidase [K07260; EC 3.4.17.14]
  JS518_08130: M15 family metallopeptidase [K07260; EC 3.4.17.14]
  JS518_08560: D-alanyl-D-alanine carboxypeptidase family protein [K07260; EC 3.4.17.14]
  JS518_14600: M15 family metallopeptidase [K07260; EC 3.4.17.14]
  JS518_07590: sensor histidine kinase KdpD [K07646; EC 2.7.13.3]
  JS518_07585: response regulator transcription factor [K07667]
  JS518_06540: cyclic lactone autoinducer peptide [K07800]
  JS518_07125: cyclic lactone autoinducer peptide [K07800]
  JS518_01760: accessory gene regulator B family protein [K07813]
  JS518_06535: accessory gene regulator B family protein [K07813]
  JS518_07800: M15 family metallopeptidase [K08641; EC 3.4.13.22]
  JS518_04705: HAMP domain-containing histidine kinase [K18940; EC 2.7.13.3]
  JS518_06425: sensor histidine kinase [K19081; EC 2.7.13.3]
  JS518_01490: low molecular weight phosphotyrosine protein phosphatase [K25307; EC 3.1.3.48]
